Fatty acid biosynthesis in Atopobium deltae

Class: Lipid metabolism. Proteins placed by automatic annotation (unreviewed entries).

Other members. Genes: acpP (HMPREF3192_01114, A0A133XSG5)
